SPICE1: predicted functional interactions
Reactome functional interaction network. Organism: Homo sapiens.

- SPICE1 has a predicted functional interaction (classifier score) with CEP63 (0.89), CPAP (0.94), HAUS2 (0.89), HAUS6 (0.89), HAUS8 (0.89), MAP9 (0.91), MAPRE3 (0.89), PIBF1 (0.91).